One subsystem of EMBL GEMs Comamonas kerstersii 8943, a genome-scale metabolic model of Comamonas kerstersii 8943: 41 reactions and 24 genes.
The model file names no subsystems; reactions are grouped by the subsystem or pathway that their identifiers have in BiGG, VMH, KEGG or MetaCyc, so a group may be only a fragment of its pathway.

1. 4 aminobutyrate reversible transport in via proton symport
   4-Aminobutanoate [extracellular space] + H+ [extracellular space] <-> 4-Aminobutanoate [cytosol] + H+ [cytosol]
   Genes: B5M06_RS09865 [WP_054066086_1]

2. Acetaldehyde reversible transport
   Acetaldehyde [extracellular space] <-> Acetaldehyde [cytosol]
   Genes: none (spontaneous)

3. 2 oxoglutarate reversible transport via symport
   2-Oxoglutarate [extracellular space] + H+ [extracellular space] <-> 2-Oxoglutarate [cytosol] + H+ [cytosol]
   Genes: B5M06_RS04065 [WP_054065879_1]

4. L alanine reversible transport via proton symport
   L-Alanine [extracellular space] + H+ [extracellular space] <-> L-Alanine [cytosol] + H+ [cytosol]
   Genes: B5M06_RS14365 [WP_054067055_1]

5. Alanine-Sodium symporter
   L-Alanine [extracellular space] + Sodium [extracellular space] -> L-Alanine [cytosol] + Sodium [cytosol]
   Genes: B5M06_RS14365 [WP_054067055_1]

6. L arganine reversible transport via proton symport
   L-Arginine [extracellular space] + H+ [extracellular space] -> L-Arginine [cytosol] + H+ [cytosol]
   Genes: B5M06_RS02715 [WP_054067551_1]

7. ARGtiDF
   L-Arginine [extracellular space] <-> L-Arginine [cytosol]
   Genes: B5M06_RS02715 [WP_054067551_1]

8. Aspartate transport via proton symport (2 H)
   L-Aspartate [extracellular space] + 2 H+ [extracellular space] -> L-Aspartate [cytosol] + 2 H+ [cytosol]
   Genes: B5M06_RS06720 [WP_054064985_1]

9. Benzoate transport (diffusion)
   Benzoate [extracellular space] <-> Benzoate [cytosol]
   Genes: none (spontaneous)

10. Lysine/Cadaverine antiporter
   1,5-Diaminopentane [cytosol] + H+ [extracellular space] + L-Lysine [extracellular space] -> H+ [cytosol] + L-Lysine [cytosol] + 1,5-Diaminopentane [extracellular space]

11. LYStiDF
   L-Lysine [extracellular space] <-> L-Lysine [cytosol]
   Genes: B5M06_RS02715 [WP_054067551_1]

12. Choline transport via proton symport
   Choline [extracellular space] + H+ [extracellular space] <-> Choline [cytosol] + H+ [cytosol]
   Genes: B5M06_RS15215 [WP_054065771_1]

13. CO2 transporter via diffusion
   CO2 [extracellular space] <-> CO2 [cytosol]
   Genes: none (spontaneous)

14. D lactate transport via proton symport
   H+ [extracellular space] + D-Lactate [extracellular space] <-> H+ [cytosol] + D-Lactate [cytosol]
   Genes: lldP [WP_054065488_1]

15. Ethanolamine transport via diffusion  extracellular
   Ethanolamine [extracellular space] <-> Ethanolamine [cytosol]

16. Fumarate transport via proton symport (2 H)
   Fumarate [extracellular space] + 2 H+ [extracellular space] -> Fumarate [cytosol] + 2 H+ [cytosol]
   Genes: B5M06_RS06720 [WP_054064985_1]

17. Glycolate transport via proton symport, reversible
   Glycolate [extracellular space] + H+ [extracellular space] <-> Glycolate [cytosol] + H+ [cytosol]
   Genes: lldP [WP_054065488_1]

18. Glycine reversible transport via proton symport
   Glycine [extracellular space] + H+ [extracellular space] <-> Glycine [cytosol] + H+ [cytosol]
   Genes: B5M06_RS14365 [WP_054067055_1]

19. H2O transport via diffusion
   H2O [extracellular space] <-> H2O [cytosol]
   Genes: none (spontaneous)

20. H2St
   Hydrogen sulfide [extracellular space] <-> Hydrogen sulfide [cytosol]
   Genes: none (spontaneous)

21. L-idonate transport via proton symport, reversible, EC 3.6.3
   H+ [extracellular space] + L-Idonate [extracellular space] <-> H+ [cytosol] + L-Idonate [cytosol]
   Genes: B5M06_RS14020 [WP_054067121_1]

22. Potassium reversible transport  via proton symport
   H+ [extracellular space] + Potassium [extracellular space] -> H+ [cytosol] + Potassium [cytosol]
   Genes: B5M06_RS06405 [WP_054065430_1]

23. L lactate reversible transport via proton symport
   H+ [extracellular space] + L-Lactate [extracellular space] <-> H+ [cytosol] + L-Lactate [cytosol]
   Genes: lldP [WP_054065488_1]

24. L lysine reversible transport via proton symport
   H+ [extracellular space] + L-Lysine [extracellular space] -> H+ [cytosol] + L-Lysine [cytosol]
   Genes: B5M06_RS14250 [WP_054067103_1]

25. Malate transport via proton symport (2 H)
   2 H+ [extracellular space] + L-Malate [extracellular space] -> 2 H+ [cytosol] + L-Malate [cytosol]
   Genes: B5M06_RS06720 [WP_054064985_1]

26. Nicotinic acid transport
   Nicotinate [extracellular space] -> Nicotinate [cytosol]

27. Sodium proton antiporter  HNA is 11
   Sodium [cytosol] + H+ [extracellular space] -> H+ [cytosol] + Sodium [extracellular space]
   Genes: B5M06_RS04010 [WP_054065129_1] or B5M06_RS11855 [WP_054067612_1] or B5M06_RS11860 [WP_054067613_1] or B5M06_RS11865 [WP_054067614_1] or B5M06_RS11870 [WP_054067615_1] or B5M06_RS11880 [WP_054067617_1] or WP_080025363.1

28. Ammonia reversible transport
   Ammonium [extracellular space] <-> Ammonium [cytosol]
   Genes: B5M06_RS05210 [WP_080025174_1] (can also be spontaneous)

29. NMN permease
   NMN [extracellular space] -> NMN [cytosol]

30. NO transport (diffusion)
   Nitric oxide [extracellular space] <-> Nitric oxide [cytosol]

31. O2 transport  diffusion
   O2 [extracellular space] <-> O2 [cytosol]
   Genes: none (spontaneous)

32. Ornithine transport via diffusion
   Ornithine [extracellular space] <-> Ornithine [cytosol]
   Genes: B5M06_RS02715 [WP_054067551_1]

33. Phosphate reversible transport via symport
   H+ [extracellular space] + Phosphate [extracellular space] <-> H+ [cytosol] + Phosphate [cytosol]
   Genes: B5M06_RS02590 [WP_054067533_1]

34. Pantothenate sodium symporter
   Sodium [extracellular space] + (R)-Pantothenate [extracellular space] <-> Sodium [cytosol] + (R)-Pantothenate [cytosol]
   Genes: B5M06_RS08200 [WP_054067409_1]

35. L proline reversible transport via proton symport
   H+ [extracellular space] + L-Proline [extracellular space] <-> H+ [cytosol] + L-Proline [cytosol]
   Genes: B5M06_RS04065 [WP_054065879_1] or B5M06_RS09865 [WP_054066086_1]

36. Na+/Proline-L symporter
   Sodium [extracellular space] + L-Proline [extracellular space] -> Sodium [cytosol] + L-Proline [cytosol]
   Genes: putP [WP_054065515_1]

37. L-serine via sodium symport
   Sodium [extracellular space] + L-Serine [extracellular space] -> Sodium [cytosol] + L-Serine [cytosol]
   Genes: sstT [WP_054067244_1]

38. Spermidine transport out via proton antiport
   Spermidine [cytosol] + H+ [extracellular space] -> H+ [cytosol] + Spermidine [extracellular space]
   Genes: tet(A) [WP_000804064_1]

39. L-threonine  via sodium symport
   Sodium [extracellular space] + L-Threonine [extracellular space] -> Sodium [cytosol] + L-Threonine [cytosol]
   Genes: sstT [WP_054067244_1]

40. Citrate transport via succinate antiport
   Succinate [cytosol] + Citrate [extracellular space] -> Citrate [cytosol] + Succinate [extracellular space]
   Genes: B5M06_RS16145 [WP_054067198_1]

41. Succinate transport via proton symport (2 H)
   2 H+ [extracellular space] + Succinate [extracellular space] -> 2 H+ [cytosol] + Succinate [cytosol]
   Genes: B5M06_RS06720 [WP_054064985_1]

Genes: B5M06_RS09865, B5M06_RS04065, B5M06_RS14365, B5M06_RS02715, B5M06_RS06720, B5M06_RS15215, B5M06_RS16145, lldP, B5M06_RS14020, B5M06_RS06405, B5M06_RS14250, B5M06_RS04010, B5M06_RS11855, B5M06_RS11860, B5M06_RS11865, B5M06_RS11870, B5M06_RS11880, WP_080025363.1, B5M06_RS05210, B5M06_RS02590, B5M06_RS08200, putP, sstT, tet(A)

Subsystem: Transport, extracellular